Organism: Davidia involucrata
Source: MapMan bin assignment (PLAZA 5.0)

Catalytic subunit REV3 (1):
Dinv40301

Processivity subunit REV7 (1):
Dinv19614

MapMan bin: DNA damage response > DNA repair polymerase activities > DNA polymerase zeta heterodimer
Identifier: 14.2.6
Parent bin: DNA damage response > DNA repair polymerase activities
Child terms with annotated genes: DNA damage response > DNA repair polymerase activities > DNA polymerase zeta heterodimer > catalytic subunit REV3 (1); DNA damage response > DNA repair polymerase activities > DNA polymerase zeta heterodimer > processivity subunit REV7 (1)
